2714353.3 (emmamglass/ProbioticsAndWomensHealth): Monoterpenoid biosynthesis
Organism: Vescimonas fastidiosa
3 reactions and 1 gene.
The model file names no subsystems; reactions are grouped by the subsystem or pathway that their identifiers have in BiGG, VMH, KEGG or MetaCyc, so a group may be only a fragment of its pathway.

1. (-)-Limonene,NADPH:oxygen oxidoreductase (6-hydroxylating), EC 1.14.13.48
   Limonene + NADPH + O2 + H+ => (-)-trans-Carveol + H2O + NADP  (cytosol)
   Genes: ag:AAC25032

2. Carveol Dehydrogenase, EC 1.1.1.243
   NADP + (-)-trans-Carveol <=> Carvol + NADPH + H+  (cytosol)
   Genes: ag:AAC25032

3. (-)-Limonene,NADPH:oxygen oxidoreductase (7-hydroxylating), EC 1.14.13.49
   NADPH + O2 + H+ + Limonene => Perillyl alcohol + H2O + NADP  (cytosol)
   Genes: ag:AAC25032